Pathway: Carbapenem biosynthesis - Mycobacterium heckeshornense
KEGG pathway mhek00332
Organism: Mycobacterium heckeshornense (Prokaryotes > Bacteria > Actinomycetota > Mycobacterium)
Derived from the reference map by orthology, which does not show that the pathway is active here.
Class: Metabolism > Biosynthesis of other secondary metabolites

Reactions
* L-Glutamate => L-Glutamyl 5-phosphate. ATP + L-Glutamate <=> ADP + L-Glutamyl 5-phosphate (R00239, EC 2.7.2.11). Catalysed by glutamate 5-kinase: proB (JMUB5695_01927).
* L-Glutamyl 5-phosphate => L-Glutamate 5-semialdehyde. L-Glutamate 5-semialdehyde + Orthophosphate + NADP+ <=> L-Glutamyl 5-phosphate + NADPH + H+ (R03313, EC 1.2.1.41). Catalysed by glutamate-5-semialdehyde dehydrogenase: proA (JMUB5695_01935).
